Cofactor and Prosthetic Group Biosynthesis in Streptomyces albus subsp albus NRRL B 1811
Subsystem of EMBL GEMs Streptomyces albus subsp albus NRRL B 1811, a genome-scale metabolic model of Streptomyces albus subsp albus NRRL B 1811. It holds 132 reactions and 118 genes.
The model file names no subsystems; reactions are grouped by the subsystem or pathway that their identifiers have in BiGG, VMH, KEGG or MetaCyc, so a group may be only a fragment of its pathway.

- Chorismate + L-Glutamine -> 4-amino-4-deoxychorismate + L-Glutamate in the cytosol. 4-amino-4-deoxychorismate synthase (EC 2.6.1.85), encoded by WP_016467755.1 and NR995_RS15915.
- 4-amino-4-deoxychorismate -> 4-Aminobenzoate + H+ + Pyruvate in the cytosol. 4-aminobenzoate synthase (EC 4.1.3.38), encoded by WP_016472354.1.
- 4-Aminobenzoate + 6-hydroxymethyl-dihydropterin pyrophosphate -> Dihydropteroate + Diphosphate in the cytosol. Dihydropteroate synthase (EC 2.5.1.15), encoded by folP or folP.
- ATP + Dihydropteroate + L-Glutamate -> ADP + 7,8-Dihydrofolate + H+ + Phosphate in the cytosol. Dihydrofolate synthase (EC 6.3.2.17), encoded by WP_031025832.1.
- 7,8-Dihydrofolate + H+ + NADPH <-> NADP+ + 5,6,7,8-Tetrahydrofolate in the cytosol. Dihydrofolate reductase (EC 1.5.1.3), encoded by NR995_RS14215.
- Glyceraldehyde 3-phosphate + H+ + Pyruvate -> CO2 + 1-deoxy-D-xylulose 5-phosphate in the cytosol. 1-deoxy-D-xylulose 5-phosphate synthase (EC 2.2.1.7), encoded by dxs.
- 1-deoxy-D-xylulose 5-phosphate + H+ + NADPH -> 2-C-methyl-D-erythritol 4-phosphate + NADP+ in the cytosol. 1-deoxy-D-xylulose reductoisomerase (EC 1.1.1.267), encoded by WP_033228783.1.
- 2-C-methyl-D-erythritol 4-phosphate + CTP + H+ -> 4-(cytidine 5'-diphospho)-2-C-methyl-D-erythritol + Diphosphate in the cytosol. 2-C-methyl-D-erythritol 4-phosphate cytidylyltransferase (EC 2.7.7.60), encoded by WP_016469719.1 or WP_078659754.1.
- 4-(cytidine 5'-diphospho)-2-C-methyl-D-erythritol + ATP -> 2-phospho-4-(cytidine 5'-diphospho)-2-C-methyl-D-erythritol + ADP + H+ in the cytosol. 4-(cytidine 5'-diphospho)-2-C-methyl-D-erythritol kinase (EC 2.7.1.148), encoded by NR995_RS19000.
- 2-phospho-4-(cytidine 5'-diphospho)-2-C-methyl-D-erythritol -> 2-C-methyl-D-erythritol 2,4-cyclodiphosphate + CMP in the cytosol. 2-C-methyl-D-erythritol 2,4-cyclodiphosphate synthase (EC 4.6.1.12), encoded by WP_016472334.1.
- 2-C-methyl-D-erythritol 2,4-cyclodiphosphate + NADH -> 1-hydroxy-2-methyl-2-(E)-butenyl 4-diphosphate + H2O + NAD+ in the cytosol. 2C-methyl-D-erythritol 2,4 cyclodiphosphate dehydratase, encoded by ispG.
- H+ + 1-hydroxy-2-methyl-2-(E)-butenyl 4-diphosphate + NADH -> Dimethylallyl diphosphate + H2O + NAD+ in the cytosol. 1-hydroxy-2-methyl-2-(E)-butenyl 4-diphosphate reductase (dmpp) (EC 1.17.1.2), encoded by NR995_RS11205 or rpsA.
- Dimethylallyl diphosphate + Isopentenyl diphosphate -> Geranyl diphosphate + Diphosphate in the cytosol. Dimethylallyltranstransferase (EC 2.5.1.1), encoded by NR995_RS13190 or WP_078565821.1.
- Geranyl diphosphate + Isopentenyl diphosphate -> Farnesyl diphosphate + Diphosphate in the cytosol. Geranyltranstransferase (EC 2.5.1.10), encoded by NR995_RS11345 or NR995_RS13190 or hpnD.
- Farnesyl diphosphate + 5 Isopentenyl diphosphate -> All-trans-Octaprenyl diphosphate + 5 Diphosphate in the cytosol. Octaprenyl pyrophosphate synthase (EC 2.5.1.90), encoded by NR995_RS13190.
- 1,4-Dihydroxy-2-naphthoate + All-trans-Octaprenyl diphosphate -> 2-Demethylmenaquinone 8 + CO2 + H+ + Diphosphate in the cytosol. 1,4-dihydroxy-2-naphthoate octaprenyltransferase, encoded by NR995_RS01235.
- 2-Demethylmenaquinone 8 + S-Adenosyl-L-methionine -> S-Adenosyl-L-homocysteine + H+ + Menaquinone 8 in the cytosol. S-adenosylmethione:2-demethylmenaquinone methyltransferase, encoded by WP_031175048.1.
- 1,4-Dihydroxy-2-naphthoate + H+ + All-trans-Octaprenyl diphosphate -> 2-Demethylmenaquinol 8 + CO2 + Diphosphate in the cytosol. 1,4-dihydroxy-2-naphthoate octaprenyltransferase (EC 2.5.1.74), encoded by mqnP and WP_030409448.1.
- 2-Demethylmenaquinol 8 + S-Adenosyl-L-methionine -> S-Adenosyl-L-homocysteine + H+ + Menaquinol 8 in the cytosol. S-adenosylmethione:2-demthylmenaquinole methyltransferase (menaquinone 8) (EC 2.1.1.163), encoded by WP_030405663.1 or WP_031175048.1.
- Isopentenyl diphosphate <-> Dimethylallyl diphosphate in the cytosol. Isopentenyl-diphosphate D-isomerase (EC 5.3.3.2), encoded by NR995_RS26490 or idi.
- H+ + 1-hydroxy-2-methyl-2-(E)-butenyl 4-diphosphate + NADH -> H2O + Isopentenyl diphosphate + NAD+ in the cytosol. 1-hydroxy-2-methyl-2-(E)-butenyl 4-diphosphate reductase (ipdp) (EC 1.17.1.2), encoded by NR995_RS11205 or rpsA.
- 1-deoxy-D-xylulose 5-phosphate + NAD+ + O-Phospho-4-hydroxy-L-threonine -> CO2 + H+ + 2 H2O + NADH + Pyridoxine 5'-phosphate + Phosphate in the cytosol. Pyridoxine 5'-phosphate synthase, no gene assigned.
- O2 + Pyridoxine 5'-phosphate -> Hydrogen peroxide + Pyridoxal 5'-phosphate in the cytosol. Pyridoxine 5'-phosphate oxidase (EC 1.4.3.5), encoded by pdxH.
- D-Alanine + Pyridoxal 5'-phosphate -> Pyridoxamine 5'-phosphate + Pyruvate in the cytosol. D-alanine transaminase, no gene assigned.
- H2O + Pyridoxamine 5'-phosphate -> Phosphate + Pyridoxamine in the cytosol. Hypothetical enyme (EC 3.1.3.74), encoded by NR995_RS20640.
- H2O + O2 + Pyridoxamine 5'-phosphate -> Hydrogen peroxide + Ammonium + Pyridoxal 5'-phosphate in the cytosol. Pyridoxamine 5'-phosphate oxidase (EC 1.4.3.5), encoded by pdxH.
- H2O + Pyridoxal 5'-phosphate -> Phosphate + Pyridoxal in the cytosol. Pyridoxal 5-phosphate phosphatase (EC 3.1.3.74), encoded by NR995_RS20640 or NR995_RS16375 or NR995_RS16520.
- ATP + Pyridoxal -> ADP + H+ + Pyridoxal 5'-phosphate in the cytosol. Pyridoxal kinase (EC 2.7.1.35), no gene assigned.
- H2O + Pyridoxine 5'-phosphate -> Phosphate + Pyridoxine in the cytosol. Pyridoxine 5-phosphate phosphatase (EC 3.1.3.74), encoded by NR995_RS20640 or NR995_RS16375.
- ATP + L-Cysteine + 1-deoxy-D-xylulose 5-phosphate + L-Tyrosine -> 4-Methyl-5-(2-phosphoethyl)-thiazole + L-Alanine + AMP + CO2 + H+ + H2O + Diphosphate + 4-Hydroxy-benzyl alcohol in the cytosol. Thiazole phosphate synthesis, encoded by NR995_RS24070 or WP_033228581.1.
- 2-Methyl-4-amino-5-hydroxymethylpyrimidine diphosphate + 4-Methyl-5-(2-phosphoethyl)-thiazole + H+ -> Diphosphate + Thiamin monophosphate in the cytosol. Thiamine-phosphate diphosphorylase (EC 2.5.1.3), encoded by thiE or thiD.
- ATP + Thiamin monophosphate -> ADP + Thiamine diphosphate in the cytosol. Thiamine-phosphate kinase (EC 2.7.4.16), encoded by NR995_RS08690 or WP_016471144.1.
- H2O + Thiamine diphosphate -> H+ + Phosphate + Thiamin monophosphate in the cytosol. Thiamin pyrophosphatase (EC 3.6.1.15), encoded by WP_031176334.1.
- 2 H2O + Thiamine diphosphate -> H+ + 2 Phosphate + Thiamin in the cytosol. Acidphosphatase (EC 3.1.3.2), encoded by NR995_RS19940.
- ATP + L-Cysteine + L-Glutamate -> ADP + Gamma-L-Glutamyl-L-cysteine + H+ + Phosphate in the cytosol. Gamma-glutamylcysteine synthetase (EC 6.3.2.2), encoded by egtA.
- ATP + Gamma-L-Glutamyl-L-cysteine + Glycine -> ADP + Reduced glutathione + H+ + Phosphate in the cytosol. Glutathione synthetase (EC 6.3.2.3), no gene assigned.
- ATP + L-Glutamate + TRNA (Glu) -> AMP + L-Glutamyl-tRNA(Glu) + Diphosphate in the cytosol. Glutamyl-tRNA synthetase (EC 6.1.1.24), no gene assigned.
- L-Glutamyl-tRNA(Glu) + H+ + NADPH -> L-Glutamate 1-semialdehyde + NADP+ + TRNA (Glu) in the cytosol. Glutamyl-tRNA reductase (EC 1.2.1.70), encoded by NR995_RS13640.
- L-Glutamate 1-semialdehyde <-> 5-Amino-4-oxopentanoate in the cytosol. Glutamate-1-semialdehyde aminotransferase (EC 5.4.3.8), encoded by WP_031176136.1 or hemL.
- 2 5-Amino-4-oxopentanoate -> H+ + 2 H2O + Porphobilinogen in the cytosol. Porphobilinogen synthase (EC 4.2.1.24), encoded by hemB.
- H2O + 4 Porphobilinogen -> Hydroxymethylbilane + 4 Ammonium in the cytosol. Hydroxymethylbilane synthase (EC 4.3.1.8), encoded by hemC.
- Hydroxymethylbilane -> H2O + Uroporphyrinogen III in the cytosol. Uroporphyrinogen-III synthase (EC 4.2.1.75), encoded by NR995_RS13630.
- 2 S-Adenosyl-L-methionine + Uroporphyrinogen III -> 2 S-Adenosyl-L-homocysteine + Dihydrosirohydrochlorin + H+ in the cytosol. Uroporphyrinogen methyltransferase (EC 2.1.1.107), encoded by cobA.
- Dihydrosirohydrochlorin + NAD+ -> H+ + NADH + Sirohydrochlorin in the cytosol. Sirohydrochlorin dehydrogenase (NAD) (EC 1.3.1.76), encoded by cobA.
- Fe2+ + Sirohydrochlorin -> 3 H+ + Siroheme in the cytosol. Sirohydrochlorin ferrochelatase (EC 4.99.1.4), encoded by cobA.
- Dihydrosirohydrochlorin + NAD+ -> H+ + NADH + Sirohydrochlorin 2 in the cytosol. SHCHD3, encoded by cobA.
- 4 H+ + Uroporphyrinogen III -> 4 CO2 + Coproporphyrinogen III in the cytosol. Uroporphyrinogen decarboxylase (uroporphyrinogen III) (EC 4.1.1.37), encoded by WP_041968411.1.
- Coproporphyrinogen III + 2 H+ + O2 -> 2 CO2 + 2 H2O + Protoporphyrinogen IX in the cytosol. Coproporphyrinogen oxidase (O2 required) (EC 1.3.3.3), encoded by NR995_RS23525 or hemW.
- 1.5 O2 + Protoporphyrinogen IX -> 3 H2O + Protoporphyrin in the cytosol. Protoporphyrinogen oxidase (aerobic) (EC 1.3.3.4), encoded by NR995_RS23485 or WP_031174792.1.
- Fe2+ + Protoporphyrin -> 2 H+ + Protoheme in the cytosol. Ferrochelatase (EC 4.99.1.1), encoded by NR995_RS07640.
- 2 S-Adenosyl-L-methionine + Coproporphyrinogen III -> 2 CO2 + 2 5'-Deoxyadenosine + 2 L-Methionine + Protoporphyrinogen IX in the cytosol. Oxygen Independent coproporphyrinogen-III oxidase (EC 1.3.99.22), encoded by NR995_RS23525.
- 5'-Deoxyadenosine + H2O -> 5'-deoxyribose + Adenine in the cytosol. 5'-deoxyadenosine nuclosidase, no gene assigned.
- L-Glutamate + 2-Oxo-3-hydroxy-4-phosphobutanoate <-> 2-Oxoglutarate + O-Phospho-4-hydroxy-L-threonine in the cytosol. O-Phospho-4-hydroxy-L-threonine:2-oxoglutarate aminotransferase (EC 2.6.1.52), encoded by WP_031175628.1.
- H2O + O-Phospho-4-hydroxy-L-threonine -> 4-Hydroxy-L-threonine + Phosphate in the cytosol. 4-Hydroxy-L-threonine synthase (EC 4.2.3.1), encoded by thrC.
- 4-Hydroxy-L-threonine + ATP -> ADP + H+ + O-Phospho-4-hydroxy-L-threonine in the cytosol. 4-Hydroxy-L-threonine kinase (EC 2.7.1), no gene assigned.
- 5-amino-1-(5-phospho-D-ribosyl)imidazole + H2O -> 4-Amino-2-methyl-5-phosphomethylpyrimidine + 2 Formate + 4 H+ in the cytosol. 4-amino-2-methyl-5-phosphomethylpyrimidine synthetase, encoded by thiC.
- 4-Amino-2-methyl-5-phosphomethylpyrimidine + ATP -> 2-Methyl-4-amino-5-hydroxymethylpyrimidine diphosphate + ADP in the cytosol. Phosphomethylpyrimidine kinase (EC 2.7.4.7), encoded by thiD.
- 2-Methyl-4-amino-5-hydroxymethylpyrimidine diphosphate + H2O -> 4-Amino-2-methyl-5-phosphomethylpyrimidine + H+ + Phosphate in the cytosol. 2-Methyl-4-amino-5-hydroxymethylpyrimidine diphosphatase, encoded by WP_031176334.1.
- 5-amino-1-(5-phospho-D-ribosyl)imidazole + H2O + NAD+ -> 4-Amino-2-methyl-5-phosphomethylpyrimidine + 2 Formate + 3 H+ + NADH in the cytosol. 4-amino-2-methyl-5-phosphomethylpyrimidine synthetase, encoded by thiC.
- L-Aspartate + H+ -> Beta-Alanine + CO2 in the cytosol. Aspartate 1-decarboxylase (EC 4.1.1.15), encoded by NR995_RS26095 or panD.
- Beta-Alanine + ATP + (R)-Pantoate -> AMP + H+ + (R)-Pantothenate + Diphosphate in the cytosol. Pantothenate synthase (EC 6.3.2.1), encoded by WP_016472902.1 or WP_078565643.1.
- ATP + (R)-Pantothenate -> D-4'-Phosphopantothenate + ADP + H+ in the cytosol. Pantothenate kinase (EC 2.7.1.33), encoded by NR995_RS13845 or coaA.
- D-4'-Phosphopantothenate + CTP + L-Cysteine -> N-((R)-4-Phosphopantothenoyl)-L-cysteine + CMP + H+ + Diphosphate in the cytosol. Phosphopantothenate-cysteine ligase (EC 6.3.2.5), encoded by NR995_RS18505 or WP_078565624.1.
- N-((R)-4-Phosphopantothenoyl)-L-cysteine + H+ -> CO2 + Pantetheine 4'-phosphate in the cytosol. Phosphopantothenoylcysteine decarboxylase (EC 4.1.1.36), encoded by NR995_RS18505 or WP_078565624.1.
- ATP + H+ + Pantetheine 4'-phosphate -> Dephospho-CoA + Diphosphate in the cytosol. Pantetheine-phosphate adenylyltransferase (EC 2.7.7.3), encoded by WP_078565778.1.
- ATP + Dephospho-CoA -> ADP + CoA + H+ in the cytosol. Dephospho-CoA kinase (EC 2.7.1.24), encoded by coaE.
- L-Aspartate + Fumarate -> H+ + Iminoaspartate + Succinate in the cytosol. L-aspartate oxidase (EC 1.5.99), encoded by WP_016472901.1.
- Dihydroxyacetone phosphate + Iminoaspartate -> 2 H2O + Phosphate + Quinolinate in the cytosol. Quinolinate synthase (EC 2.5.1.72), encoded by nadA.
- 2 H+ + 5-Phospho-alpha-D-ribose 1-diphosphate + Quinolinate -> CO2 + Nicotinate D-ribonucleotide + Diphosphate in the cytosol. Nicotinate-nucleotide diphosphorylase (carboxylating) (EC 2.4.2.19), encoded by WP_031175350.1.
- Dethiobiotin + 2 Sulfur <-> Biotin + Hydrogen sulfide in the cytosol. Biotin synthase (EC 2.8.1.6), encoded by WP_031175462.1.
- ATP + Cobinamide + H+ <-> Adenosyl cobinamide + Inorganic triphosphate in the cytosol. Cobinamide adenyltransferase (EC 2.5.1.17), encoded by cobO.
- ATP + Cob(I)alamin + H+ <-> Adenosylcobalamin + Inorganic triphosphate in the cytosol. Cob(I)alamin adenosyltransferase (EC 2.5.1.17), encoded by cobO.
- ATP + Cobinamide + H2O -> Adenosyl cobinamide + Phosphate + Diphosphate in the cytosol. Cobinamide adenyltransferase, no gene assigned.
- ATP + Cob(I)alamin + H2O -> Adenosylcobalamin + Phosphate + Diphosphate in the cytosol. Cob(I)alamin adenosyltransferase (EC 2.5.1.17), no gene assigned.
- GTP + H2O -> Cyclic pyranopterin monophosphate + Diphosphate in the cytosol. Cyclic pyranopterin monophosphate synthase (EC 4.1.99.18), encoded by (moaA and moaC) or (moaC and WP_031175410.1).
- Cyclic pyranopterin monophosphate + Cu2+ + 2 MoaD Protein with thiocarboxylate -> 5 H+ + 2 MoaD Protein with carboxylate + Molybdopterin in the cytosol. Molybdopterin synthase, no gene assigned.
- ATP + H+ + MoaD Protein with carboxylate -> MoaD Protein with bound AMP + Diphosphate in the cytosol. Molybdopterin synthase sulfurylase, no gene assigned.
- IscS with bound sulfur + MoaD Protein with bound AMP + NADH -> AMP + IscS sulfur acceptor protein + MoaD Protein with thiocarboxylate + NAD+ in the cytosol. MoaD sulfuration (nadh, assumed), no gene assigned.
- L-Cysteine + IscS sulfur acceptor protein -> L-Alanine + IscS with bound sulfur in the cytosol. ISC Cysteine desulfuration, encoded by WP_031175289.1.
- [2Fe-1S] desulfurated iron-sulfur cluster + IscS with bound sulfur + IscU scaffold protein -> 4 H+ + IscS sulfur acceptor protein + IscU with bound [2Fe-2S] cluster in the cytosol. ISC [2Fe-2S] regeneration, encoded by sufU and WP_031175289.1.
- FADH2 + 2 Fe2+ + 2 IscS with bound sulfur + IscU with bound [2Fe-2S] cluster -> FAD + 6 H+ + 2 IscS sulfur acceptor protein + IscU with two bound [2Fe-2S] clusters in the cytosol. ISC [2Fe-2S] Synthesis II, encoded by sufU and WP_031175289.1.
- FADH2 + 2 H+ + IscU with two bound [2Fe-2S] clusters -> FAD + IscU with bound [4Fe-4S] cluster in the cytosol. ISC [4Fe-4S] Reduction, encoded by sufU or (sufU and WP_031175289.1).
- 4 H+ + IscU with bound [4Fe-4S] cluster -> [4Fe-4S] iron-sulfur cluster + IscU scaffold protein in the cytosol. ISC [4Fe-4S] Transfer, encoded by (erpA and sufU) or (sufU and WP_031175289.1).
- [4Fe-4S] iron-sulfur cluster + 2 S-Adenosyl-L-methionine + H+ + NAD+ + Octanoate (protein bound) -> [2Fe-2S] iron-sulfur cluster + 2 5'-Deoxyadenosine + 2 Fe2+ + Lipoate (protein bound) + 2 L-Methionine + NADH in the cytosol. Lipoate synthase, encoded by WP_016468594.1.
- [2Fe-2S] iron-sulfur cluster + S-Adenosyl-L-methionine + Dethiobiotin -> [2Fe-1S] desulfurated iron-sulfur cluster + Biotin + 5'-Deoxyadenosine + H+ + L-Methionine in the cytosol. Biotin synthase, no gene assigned.
- 4 H+ + IscU with bound [2Fe-2S] cluster -> [2Fe-2S] iron-sulfur cluster + IscU scaffold protein in the cytosol. ISC [2Fe-2S] Transfer, encoded by (erpA and sufU) or (sufU and WP_031175289.1).
- ATP + H+ + Molybdopterin -> Adenylated molybdopterin + Diphosphate in the cytosol. Molybdopterin adenylyltransferase (EC 2.7.7.75), encoded by NR995_RS18830.
- Molybdenum cofactor + Adenylated molybdopterin -> AMP + Bis-molybdenum cofactor + Cu2+ in the cytosol. Bis-molybdenum cofactor synthase, encoded by NR995_RS15775 or glp.
- Bis-molybdenum cofactor + GTP + H+ -> Bis-molybdopterin mono-guanine dinucleotide + Diphosphate in the cytosol. Bis-molybdopterin guanine dinucleotide synthase (single GDP), encoded by WP_078565943.1.
- Bis-molybdopterin mono-guanine dinucleotide + GTP + H+ -> Bis-molybdopterin guanine dinucleotide + Diphosphate in the cytosol. Bis-molybdopterin guanine dinucleotide synthase, encoded by WP_078565943.1.
- 2 H+ + Molybdate + Adenylated molybdopterin -> AMP + Cu2+ + H2O + Molybdenum cofactor in the cytosol. Molybdenum cofactor synthase, encoded by NR995_RS15775 or glp.
- D-Ribulose 5-phosphate -> 3,4-dihydroxy-2-butanone 4-phosphate + Formate + H+ in the cytosol. 3,4-Dihydroxy-2-butanone-4-phosphate synthase (EC 4.1.99.12), encoded by NR995_RS30170.
- 4-(1-D-Ribitylamino)-5-aminouracil + 3,4-dihydroxy-2-butanone 4-phosphate -> 6,7-Dimethyl-8-(1-D-ribityl)lumazine + 2 H2O + Phosphate in the cytosol. Riboflavin synthase (EC 2.5.1.78), no gene assigned.
- 2 6,7-Dimethyl-8-(1-D-ribityl)lumazine -> 4-(1-D-Ribitylamino)-5-aminouracil + Riboflavin in the cytosol. Riboflavin synthase (EC 2.5.1.9), no gene assigned.
- ATP + Riboflavin -> ADP + FMN + H+ in the cytosol. Riboflavin kinase (EC 2.7.1.26), encoded by NR995_RS08205 or NR995_RS01945.
- ATP + FMN + H+ -> FAD + Diphosphate in the cytosol. FMN adenylyltransferase (EC 2.7.7.2), encoded by NR995_RS08205.
- FMN + H+ + NADH -> Reduced FMN + NAD+ in the cytosol. FMN reductase (EC 1.5.1.42), encoded by ssuE or WP_030405385.1.
- FMN + H+ + NADPH -> Reduced FMN + NADP+ in the cytosol. FMN reductase (EC 1.5.1.39), encoded by ssuE.
- D-Erythrose 4-phosphate + H2O + NAD+ <-> 4-Phospho-D-erythronate + 2 H+ + NADH in the cytosol. Erythrose 4-phosphate dehydrogenase (EC 1.2.1.72), encoded by WP_016468908.1.
- 4-Phospho-D-erythronate + NAD+ <-> H+ + NADH + 2-Oxo-3-hydroxy-4-phosphobutanoate in the cytosol. Erythronate 4-phosphate (4per) dehydrogenase (EC 1.1.1.290), no gene assigned.
- FAD + H+ + NADH -> FADH2 + NAD+ in the cytosol. FAD reductase (EC 1.5.1.45), encoded by WP_041968905.1.
- ATP + GDP -> AMP + H+ + Guanosine 3',5'-bis(diphosphate) in the cytosol. GDP diphosphokinase (EC 2.7.6.5), no gene assigned.
- H2O + Guanosine 3',5'-bis(diphosphate) -> GDP + Diphosphate in the cytosol. Guanosine-3',5'-bis(diphosphate) 3'-diphosphatase (EC 3.1.7.2), encoded by WP_078659749.1.
- Reduced glutathione + H2O -> Cys-Gly + L-Glutamate in the periplasm. Glutathione hydralase (periplasmic) (EC 3.4.19, 3.4.19.13), encoded by NR995_RS00445.
- GTP + H2O -> 2-Amino-4-hydroxy-6-(erythro-1,2,3-trihydroxypropyl)dihydropteridine triphosphate + Formate + H+ in the cytosol. GTP cyclohydrolase I (EC 3.5.4.16), encoded by folE.
- 2-Amino-4-hydroxy-6-(erythro-1,2,3-trihydroxypropyl)dihydropteridine triphosphate + H2O -> Dihydroneopterin monophosphate + H+ + Diphosphate in the cytosol. Dihydroneopterin triphosphate pyrophosphatase (EC 3.6.1.67), encoded by NR995_RS26170 or NR995_RS29725 or WP_031174738.1 or WP_041968519.1.
- Dihydroneopterin monophosphate + H2O -> Dihydroneopterin + Phosphate in the cytosol. Dihydroneopterin monophosphate dephosphorylase (EC 3.6.1.-), encoded by WP_033229631.1 or WP_041968519.1.
- Dihydroneopterin <-> 6-hydroxymethyl dihydropterin + Glycolaldehyde in the cytosol. Dihydroneopterin aldolase reversible (EC 4.1.2.25), encoded by folB.
- 6-hydroxymethyl dihydropterin + ATP -> 6-hydroxymethyl-dihydropterin pyrophosphate + AMP + H+ in the cytosol. 6-hydroxymethyl-dihydropterin pyrophosphokinase (EC 2.7.6.3), encoded by folK.
- GTP + 3 H2O -> 2,5-Diamino-6-(ribosylamino)-4-(3H)-pyrimidinone 5'-phosphate + Formate + 2 H+ + Diphosphate in the cytosol. GTP cyclohydrolase II (25drapp) (EC 3.5.4.25), encoded by NR995_RS30170.
- 2,5-Diamino-6-(ribosylamino)-4-(3H)-pyrimidinone 5'-phosphate + H+ + H2O -> 5-Amino-6-(5'-phosphoribosylamino)uracil + Ammonium in the cytosol. Diaminohydroxyphosphoribosylaminopryrimidine deaminase (25drapp) (EC 3.5.4.26), encoded by ribD or ribD.
- 5-Amino-6-(5'-phosphoribosylamino)uracil + H+ + NADPH -> 5-Amino-6-(5'-phosphoribitylamino)uracil + NADP+ in the cytosol. 5-amino-6-(5-phosphoribosylamino)uracil reductase (EC 1.1.1.193), encoded by ribD or WP_030405778.1 or ribD.
- 5-Amino-6-(5'-phosphoribitylamino)uracil + H2O -> 4-(1-D-Ribitylamino)-5-aminouracil + Phosphate in the cytosol. Pyrimidine phosphatase (EC 3.1.3.-), no gene assigned.
- ATP + GTP -> AMP + Guanosine 3'-diphosphate 5'-triphosphate + H+ in the cytosol. GTP diphosphokinase (EC 2.7.6.5), encoded by WP_016467727.1.
- Guanosine 3'-diphosphate 5'-triphosphate + H2O -> GTP + Diphosphate in the cytosol. Guanosine 3'-diphosphate 5'-triphosphate 3'-diphosphatase (EC 3.1.7.2), encoded by WP_078659749.1.
- 4-Methyl-5-(2-hydroxyethyl)-thiazole + ATP -> 4-Methyl-5-(2-phosphoethyl)-thiazole + ADP + H+ in the cytosol. Hydroxyethylthiazole kinase (EC 2.7.1.50), no gene assigned.
- 4-Amino-5-hydroxymethyl-2-methylpyrimidine + ATP -> 4-Amino-2-methyl-5-phosphomethylpyrimidine + ADP + H+ in the cytosol. Hydroxymethylpyrimidine kinase (ATP) (EC 2.7.1.49), encoded by thiD.
- Chorismate <-> Isochorismate in the cytosol. Isochorismate synthase (EC 5.4.4.2), no gene assigned.
- H2O + Isochorismate -> 2,3-Dihydro-2,3-dihydroxybenzoate + Pyruvate in the cytosol. Isochorismatase (EC 3.3.2.1), no gene assigned.
- 2,3-Dihydro-2,3-dihydroxybenzoate + NAD+ <-> 2,3-Dihydroxybenzoate + H+ + NADH in the cytosol. 2,3-dihydro-2,3-dihydroxybenzoate dehydrogenase (EC 1.3.1.28), encoded by NR995_RS01210 or WP_031174625.1 or WP_031174775.1.
- 2,3-Dihydroxybenzoate + ATP + H+ -> (2,3-Dihydroxybenzoyl)adenylate + Diphosphate in the cytosol. 2,3-dihydroxybenzoate adenylate synthase (EC 2.7.7.58), encoded by WP_031176073.1.
- 3 (2,3-Dihydroxybenzoyl)adenylate + 3 L-seryl-AMP -> 6 AMP + Enterochelin + 9 H+ in the cytosol. Enterochelin synthase, encoded by NR995_RS20775 or NR995_RS28315.
- H+ + Octanoyl-ACP (n-C8:0ACP) -> Acyl carrier protein + Octanoate (protein bound) in the cytosol. Lipoyl(octanoyl) transferase, encoded by WP_016468595.1.
- 3-Methyl-2-oxobutanoate + H2O + 5,10-Methylenetetrahydrofolate -> 2-Dehydropantoate + 5,6,7,8-Tetrahydrofolate in the cytosol. 3-methyl-2-oxobutanoate hydroxymethyltransferase (EC 2.1.2.11), encoded by panB.
- 2-Dehydropantoate + H+ + NADPH -> NADP+ + (R)-Pantoate in the cytosol. 2-dehydropantoate 2-reductase (EC 1.1.1.169), encoded by ilvC.
- H2O + NAD+ -> AMP + 2 H+ + NMN in the cytosol. NAD diphosphatase (EC 3.6.1.9), encoded by WP_031175291.1 or WP_033229923.1.
- H2O + NMN -> H+ + Nicotinamide + Alpha-D-Ribose 5-phosphate in the cytosol. NMN nucleosidase (EC 3.2.2.14), no gene assigned.
- H2O + Nicotinamide -> Nicotinate + Ammonium in the cytosol. Nicotinamidase (EC 3.5.1.19), encoded by NR995_RS20395 or WP_016470639.1.
- ATP + NAD+ -> ADP + H+ + NADP+ in the cytosol. NAD kinase (EC 2.7.1.23), encoded by NR995_RS26145.
- ATP + Deamino-NAD+ + Ammonium -> AMP + H+ + NAD+ + Diphosphate in the cytosol. NAD synthase (nh3) (EC 6.3.1.5), encoded by NR995_RS23285.
- ATP + N Ribosylnicotinamide C11H15N2O5 -> ADP + H+ + NMN in the cytosol. Ribosylnicotinamide kinase (EC 2.7.1.22), encoded by WP_078659811.1.
- ATP + H+ + L-Serine <-> Diphosphate + L-seryl-AMP in the cytosol. (L-seryl)adenylate synthase, encoded by WP_031176623.1.

Genes: WP_031176334.1, thrC, WP_016472354.1, WP_016467755.1, NR995_RS15915, WP_030405663.1, WP_031175048.1, thiC, ribD, WP_030405778.1, NR995_RS26095, panD, WP_016472901.1, NR995_RS15775, glp, WP_078565943.1, WP_031175462.1, cobO, NR995_RS19000, moaA, moaC, WP_031175410.1, NR995_RS23525, hemW, NR995_RS30170, NR995_RS01210, WP_031174625.1, WP_031174775.1, WP_031176073.1, NR995_RS14215, WP_031025832.1, NR995_RS01235, mqnP, WP_030409448.1, folB, folP, NR995_RS13190, WP_078565821.1, NR995_RS11205, rpsA, WP_033229631.1, WP_041968519.1, NR995_RS26170, NR995_RS29725, WP_031174738.1, coaE, ilvC, WP_033228783.1, dxs, WP_016468908.1, NR995_RS20775, NR995_RS28315, WP_041968905.1, NR995_RS07640, NR995_RS08205, ssuE, WP_030405385.1, WP_031176136.1, hemL, WP_078659749.1, egtA, NR995_RS13640, NR995_RS11345, hpnD, NR995_RS00445, folE, WP_016467727.1, hemC, thiD, folK, NR995_RS20640, sufU, WP_031175289.1, erpA, NR995_RS26490, idi, WP_016468595.1, WP_016468594.1, ispG, WP_016472334.1, WP_016469719.1, WP_078659754.1, panB, NR995_RS18830, WP_031175291.1, WP_033229923.1, NR995_RS26145, NR995_RS23285, NR995_RS20395, WP_016470639.1, WP_031175350.1, WP_031175628.1, WP_016472902.1, WP_078565643.1, pdxH, NR995_RS16375, NR995_RS13845, coaA, hemB, NR995_RS18505, WP_078565624.1, NR995_RS23485, WP_031174792.1, WP_078565778.1, NR995_RS16520, nadA, NR995_RS01945, WP_078659811.1, WP_031176623.1, cobA, NR995_RS19940, NR995_RS24070, WP_033228581.1, NR995_RS08690, WP_016471144.1, thiE, NR995_RS13630, WP_041968411.1